Vancomycin resistance - Dolosigranulum pigrum
KEGG pathway dpm01502
Organism: Dolosigranulum pigrum (Prokaryotes > Bacteria > Bacilli > Dolosigranulum)
Derived from the reference map by orthology, which does not show that the pathway is active here.
Class: Human Diseases > Drug resistance: antimicrobial

Vancomycin (VCM) is a glycopeptide antibiotic agent that inhibits the synthesis of peptidolgycan in the production of bacterial cell walls. It is active in most Gram-positive bacteria and acts by binding to the D-Ala-D-Ala C-terminus of pentapeptide, thus blocking the addition of subunits to the peptidoglycan backbone. The resistance to VCM was first described among enterococci in the late 1980s in Europe. Subsequently, vancomycin-resistant enteococci (VRE) have been observed in many countries. The genes encoding resistance are carried on plasmids that can tranfer themselves from cell to cell and on tranponsons that can jump from plamids to the chromosome. Up to now, at least six resistance operon types are characterized, namely VanA, VanB, VanC, VanD, VanE and VanG. The VanA and VanB operons are detected on plasmids or in the chromosome, whereas the rest are found in the chromosome. In addition, Streptomyces, which is non-pathogenic, non-glycopeptide-producing actinomycete, also shows high-level resistance to VCM. In Streptomyces, novel genes (vanK and vanJ) are characterized with no counterparts found in the resistance clusters of pathogenic bacteria. The expression of vancomycin resistance pathway is induced by the VanS-VanR two component system, and D-Ala-D-Lac or D-Ala-D-Ser dipsipeptides are formed in place of D-Ala-D-Ala dipeptide. Thus, VCM cannot bind to pentadepsipeptide[D-Lac] or pentadepsipeptide[D-Ser]. The D-Ala-D-Lac variation shows high levels of resistance to VCM, especially in VanA type, wheras the D-Ala-D-Ser variation shows low levels of resistance. The modified pepidoglycan can interact with cross-linking enzymes (PBPs), thus cell wall is successfully formed.

## Genes
- FNV33_02325: D-alanine--D-alanine ligase [K01921; EC 6.3.2.4]
- alr (FNV33_05770): alanine racemase [K01775; EC 5.1.1.1]
- FNV33_02330: UDP-N-acetylmuramoyl-tripeptide--D-alanyl-D-alanine ligase [K01929; EC 6.3.2.10]
- FNV33_06365: phospho-N-acetylmuramoyl-pentapeptide-transferase [K01000; EC 2.7.8.13]
- murG (FNV33_06355): undecaprenyldiphospho-muramoylpentapeptide beta-N-acetylglucosaminyltransferase [K02563; EC 2.4.1.227]
- FNV33_07340: M15 family metallopeptidase [K07260; EC 3.4.17.14]
